A KEGG organism pathway
Organism: Agrobacterium fabrum (Prokaryotes > Bacteria > Alphaproteobacteria > Agrobacterium)
The steps and any description are KEGG's general ones. This genome's genes are matched to them by orthology.

[Reaction sequence 1]
1) 5-(2-Hydroxyethyl)-4-methylthiazole => 4-Methyl-5-(2-phosphooxyethyl)thiazole. ATP + 5-(2-Hydroxyethyl)-4-methylthiazole <=> ADP + 4-Methyl-5-(2-phosphooxyethyl)thiazole (R04448, EC 2.7.1.50). Catalysed by hydroxyethylthiazole kinase: Atu3288.
2) New starting compound: 4-Amino-5-hydroxymethyl-2-methylpyrimidine => 4-Amino-2-methyl-5-(phosphooxymethyl)pyrimidine. ATP + 4-Amino-5-hydroxymethyl-2-methylpyrimidine <=> ADP + 4-Amino-2-methyl-5-(phosphooxymethyl)pyrimidine (R03471, EC 2.7.1.49). Catalysed by hydroxymethylpyrimidine/phosphomethylpyrimidine kinase: thiD (Atu3290).
3) 4-Amino-2-methyl-5-(phosphooxymethyl)pyrimidine => 4-Amino-5-hydroxymethyl-2-methylpyrimidine diphosphate. ATP + 4-Amino-2-methyl-5-(phosphooxymethyl)pyrimidine <=> ADP + 4-Amino-5-hydroxymethyl-2-methylpyrimidine diphosphate (R04509, EC 2.7.4.7). Catalysed by hydroxymethylpyrimidine/phosphomethylpyrimidine kinase: thiD.
4) 4-Amino-5-hydroxymethyl-2-methylpyrimidine diphosphate + 4-Methyl-5-(2-phosphooxyethyl)thiazole => Thiamin monophosphate. 4-Amino-5-hydroxymethyl-2-methylpyrimidine diphosphate + 4-Methyl-5-(2-phosphooxyethyl)thiazole <=> Diphosphate + Thiamin monophosphate (R03223, EC 2.5.1.3). Catalysed by thiamine-phosphate pyrophosphorylase: thiE (Atu3750), Atu3289.

[Reaction sequence 2 (genes listed for only part of it)]
1) Sulfur-carrier protein => Adenylyl-[sulfur-carrier protein]. Reaction R07459. No gene is listed for this step.
2) Adenylyl-[sulfur-carrier protein] => Thiocarboxy-[sulfur-carrier protein]. Reaction R07461. No gene is listed for this step.
3) New starting compound: Glycine => Iminoglycine. Glycine + Oxygen <=> Iminoglycine + Hydrogen peroxide (R07463, EC 1.4.3.19). Catalysed by glycine oxidase: thiO (Atu2568).
4) 1-Deoxy-D-xylulose 5-phosphate + Iminoglycine + Thiocarboxy-[sulfur-carrier protein] => 2-[(2R,5Z)-2-Carboxy-4-methylthiazol-5(2H)-ylidene]ethyl phosphate. 1-Deoxy-D-xylulose 5-phosphate + Iminoglycine + Thiocarboxy-[sulfur-carrier protein] <=> 2-[(2R,5Z)-2-Carboxy-4-methylthiazol-5(2H)-ylidene]ethyl phosphate + Sulfur-carrier protein + 2 H2O (R10247, EC 2.8.1.10). Catalysed by thiazole synthase: thiG (Atu2566).
5) 2-[(2R,5Z)-2-Carboxy-4-methylthiazol-5(2H)-ylidene]ethyl phosphate => 2-(2-Carboxy-4-methylthiazol-5-yl)ethyl phosphate. Reaction R09977. No gene is listed for this step.
6) New starting compound: Aminoimidazole ribotide => 4-Amino-2-methyl-5-(phosphooxymethyl)pyrimidine. Aminoimidazole ribotide + S-Adenosyl-L-methionine <=> 4-Amino-2-methyl-5-(phosphooxymethyl)pyrimidine + 5'-Deoxyadenosine + L-Methionine + Formate + CO (R03472, EC 4.1.99.17). Catalysed by phosphomethylpyrimidine synthase: thiC (Atu2569).
7) 4-Amino-2-methyl-5-(phosphooxymethyl)pyrimidine => 4-Amino-5-hydroxymethyl-2-methylpyrimidine diphosphate. Reaction R04509 (thiD), as in step 3 of reaction sequence 1.
8) 4-Amino-5-hydroxymethyl-2-methylpyrimidine diphosphate + 2-(2-Carboxy-4-methylthiazol-5-yl)ethyl phosphate => Thiamin monophosphate. 4-Amino-5-hydroxymethyl-2-methylpyrimidine diphosphate + 2-(2-Carboxy-4-methylthiazol-5-yl)ethyl phosphate <=> Thiamin monophosphate + Diphosphate + CO2 (R10712, EC 2.5.1.3). Catalysed by thiamine-phosphate pyrophosphorylase: thiE, Atu3289.
9) Thiamin monophosphate => Thiamin diphosphate. Reaction R00617. No gene is listed for this step.

[Further reactions]
Thiamine => Thiamin diphosphate. ATP + Thiamine <=> AMP + Thiamin diphosphate (R00619, EC 2.7.6.2). Catalysed by thiamine pyrophosphokinase: Atu2717.
Thiamin diphosphate => Thiamin triphosphate. Thiamin diphosphate + ADP <=> Thiamin triphosphate + AMP (R11319, EC 2.7.4.3). Catalysed by adenylate kinase: adk (Atu1926).
D-Glyceraldehyde 3-phosphate + Pyruvate => 1-Deoxy-D-xylulose 5-phosphate. Pyruvate + D-Glyceraldehyde 3-phosphate <=> 1-Deoxy-D-xylulose 5-phosphate + CO2 (R05636, EC 2.2.1.7). Catalysed by 1-deoxy-D-xylulose-5-phosphate synthase: dxs (Atu0745).
[Enzyme]-cysteine + L-Cysteine => [Enzyme]-S-sulfanylcysteine. [Enzyme]-cysteine + L-Cysteine <=> [Enzyme]-S-sulfanylcysteine + L-Alanine (R07460, EC 2.8.1.7). Catalysed by cysteine desulfurase: nifS (Atu1825).

The pathway described above: Thiamine metabolism - Agrobacterium fabrum
KEGG pathway atu00730
Class: Metabolism > Metabolism of cofactors and vitamins

[Modules complete in this genome]
Thiamine salvage pathway, HMP/HET => TMP (M00899)
